MapMan bin: Cellular respiration > glycolysis > methylglyoxal degradation > D-lactate dehydrogenase
Species: Arabidopsis thaliana
Database: MapMan bin assignment (MapMan store resource 532)
Identifier: 2.1.2.4
Parent bin: Cellular respiration > glycolysis > methylglyoxal degradation

Genes assigned to this bin (1):
- AT5G06580 (FAD-linked oxidases family protein)
